Fatty acid beta-oxidation in Rubrivirga marina

Class: Lipid metabolism. Proteins placed by automatic annotation (unreviewed entries).

Member: long-chain-acyl-CoA dehydrogenase (EC 1.3.8.8); medium-chain acyl-CoA dehydrogenase (EC 1.3.8.7). Genes: BSZ37_15435 (A0A271J372)
  a long-chain 2,3-saturated fatty acyl-CoA + oxidized [electron-transfer flavoprotein] + H(+) = a long-chain (2E)-enoyl-CoA + reduced [electron-transfer flavoprotein] [RHEA:17721]
  a medium-chain 2,3-saturated fatty acyl-CoA + oxidized [electron-transfer flavoprotein] + H(+) = a medium-chain (2E)-enoyl-CoA + reduced [electron-transfer flavoprotein] [RHEA:14477]
Member: 3-hydroxyacyl-CoA dehydrogenase (EC 1.1.1.35). Genes: BSZ37_15520 (A0A271J3Y7)
  a (3S)-3-hydroxyacyl-CoA + NAD(+) = a 3-oxoacyl-CoA + NADH + H(+) [RHEA:22432]
